Glycerol degradation via glycerol kinase pathway in Paeniglutamicibacter gangotriensis Lz1y

Class: Polyol metabolism. Proteins placed by automatic annotation (unreviewed entries).

Sub-pathway: sn-glycerol 3-phosphate from glycerol
Step 1 of 1: glycerol kinase (EC 2.7.1.30). Genes: glpK (ADIAG_02982, M7MML9)
  glycerol + ATP = sn-glycerol 3-phosphate + ADP + H(+) [RHEA:21644]
